Organism: Punica granatum
Source: MapMan bin assignment (PLAZA 5.0)

Genes assigned to this bin (4):
PGR004G0848, PGR042G1862, PGR083G0486, PGR142G0528

MapMan bin: Amino acid metabolism > biosynthesis > aspartate family > aspartate-derived amino acids > isoleucine > valine/leucine/isoleucine aminotransferase
Identifier: 4.1.2.2.8.6
Parent bin: Amino acid metabolism > biosynthesis > aspartate family > aspartate-derived amino acids > isoleucine
